A KEGG organism pathway
Organism: Pandoraea oxalativorans (Prokaryotes > Bacteria > Betaproteobacteria > Pandoraea)
Derived from the reference map by orthology, which does not show that the pathway is active here.

[Reactions]
* Adipyl-CoA => 5-Carboxy-2-pentenoyl-CoA. Adipyl-CoA + FAD <=> 5-Carboxy-2-pentenoyl-CoA + FADH2 (R06943, EC 1.3.99.-). Catalysed by acyl-CoA dehydrogenase: MB84_23330.
* 5-Carboxy-2-pentenoyl-CoA => (3S)-3-Hydroxyadipyl-CoA. 5-Carboxy-2-pentenoyl-CoA + H2O <=> (3S)-3-Hydroxyadipyl-CoA (R06942, EC 4.2.1.17). Catalysed by enoyl-CoA hydratase: MB84_01765.
* Cyclohexyl isocyanide => N-Cyclohexylformamide. N-Cyclohexylformamide <=> Cyclohexyl isocyanide + H2O (R05771, EC 4.2.1.103). Catalysed by cyclohexyl-isocyanide hydratase: MB84_16600.

Name of this pathway: Caprolactam degradation - Pandoraea oxalativorans
KEGG pathway pox00930
Class: Metabolism > Xenobiotics biodegradation and metabolism
